Organism: Lolium perenne
Source: MapMan bin assignment (PLAZA 5.0)

Genes assigned to this bin (6):
V3.Lp_chr2_0G3748, V3.Lp_chr7_0.1G1200, V3.Lp_chr7_0.1G1260, V3.Lp_scaffold_4680G10, V3.Lp_scaffold_5331G42, V3.Lp_scaffold_891G48

MapMan bin: Protein biosynthesis > organelle machinery > plastidial ribosome > small ribosomal subunit proteome > component psRPS19
Identifier: 17.7.2.2.19
Parent bin: Protein biosynthesis > organelle machinery > plastidial ribosome > small ribosomal subunit proteome
